Pathway: Valine, leucine and isoleucine biosynthesis - Malus sylvestris (European crab apple)
KEGG pathway msyl00290
Organism: Malus sylvestris (European crab apple) (Eukaryotes > Plants > Eudicots > Rose family)
Projected from a reference pathway through KEGG orthologs, so not all of it need apply to this organism.
Class: Metabolism > Amino acid metabolism

Valine/isoleucine biosynthesis, pyruvate => valine / 2-oxobutanoate => isoleucine (module M00019, complete in this genome)
1) Pyruvate => (S)-2-Acetolactate. (S)-2-Acetolactate + CO2 <=> 2 Pyruvate (R00226, EC 2.2.1.6). Catalysed by acetolactate synthase I/II/III large subunit: 126586664, 126625712; acetolactate synthase I/III small subunit: 126587325, 126623551.
2) (S)-2-Acetolactate <=> 3-Hydroxy-3-methyl-2-oxobutanoic acid. Reaction R05071. No gene is listed for this step.
3) 3-Hydroxy-3-methyl-2-oxobutanoic acid <=> (R)-2,3-Dihydroxy-3-methylbutanoate. Reaction R04440. No gene is listed for this step.
4) (R)-2,3-Dihydroxy-3-methylbutanoate => 3-Methyl-2-oxobutanoic acid. (R)-2,3-Dihydroxy-3-methylbutanoate <=> 3-Methyl-2-oxobutanoic acid + H2O (R04441, EC 4.2.1.9). Catalysed by dihydroxy-acid dehydratase: 126618488.
5) 3-Methyl-2-oxobutanoic acid => L-Valine. L-Valine + 2-Oxoglutarate <=> 3-Methyl-2-oxobutanoic acid + L-Glutamate (R01214, EC 2.6.1.42). Catalysed by branched-chain amino acid aminotransferase: 126603243, BCAT3 (126604063), 126605429, 126623297, 126623739, 126631593.
6) New starting compound: 2-Oxobutanoate => (S)-2-Aceto-2-hydroxybutanoate. Pyruvate + 2-Oxobutanoate <=> (S)-2-Aceto-2-hydroxybutanoate + CO2 (R08648, EC 2.2.1.6). Catalysed by acetolactate synthase I/II/III large subunit: 126586664, 126625712; acetolactate synthase I/III small subunit: 126587325, 126623551.
7) (S)-2-Aceto-2-hydroxybutanoate <=> (R)-3-Hydroxy-3-methyl-2-oxopentanoate. Reaction R05069. No gene is listed for this step.
8) (R)-3-Hydroxy-3-methyl-2-oxopentanoate <=> (R)-2,3-Dihydroxy-3-methylpentanoate. Reaction R05068. No gene is listed for this step.
9) (R)-2,3-Dihydroxy-3-methylpentanoate => (S)-3-Methyl-2-oxopentanoic acid. (R)-2,3-Dihydroxy-3-methylpentanoate <=> (S)-3-Methyl-2-oxopentanoic acid + H2O (R05070, EC 4.2.1.9). Catalysed by dihydroxy-acid dehydratase: 126618488.
10) (S)-3-Methyl-2-oxopentanoic acid => L-Isoleucine. L-Isoleucine + 2-Oxoglutarate <=> (S)-3-Methyl-2-oxopentanoic acid + L-Glutamate (R02199, EC 2.6.1.42). Catalysed by branched-chain amino acid aminotransferase: 126603243, BCAT3, 126605429, 126623297, 126623739, 126631593.

Leucine biosynthesis, 2-oxoisovalerate => 2-oxoisocaproate (module M00432, complete in this genome)
1) 3-Methyl-2-oxobutanoic acid + Acetyl-CoA => alpha-Isopropylmalate. alpha-Isopropylmalate + CoA <=> Acetyl-CoA + 3-Methyl-2-oxobutanoic acid + H2O (R01213, EC 2.3.3.13). Catalysed by 2-isopropylmalate synthase: 126586461, 126603761, 126623769, 126631364.
2) alpha-Isopropylmalate <=> (2R,3S)-3-Isopropylmalate. alpha-Isopropylmalate <=> 2-Isopropylmaleate + H2O (R03968, EC 4.2.1.33). Catalysed by 3-isopropylmalate/(R)-2-methylmalate dehydratase small subunit: 126626660. Then: (2R,3S)-3-Isopropylmalate <=> 2-Isopropylmaleate + H2O (R04001, EC 4.2.1.33). Catalysed by 3-isopropylmalate/(R)-2-methylmalate dehydratase small subunit: 126626660.
3) (2R,3S)-3-Isopropylmalate => 4-Methyl-2-oxopentanoate. (2R,3S)-3-Isopropylmalate + NAD+ <=> (2S)-2-Isopropyl-3-oxosuccinate + NADH + H+ (R04426, EC 1.1.1.85). Catalysed by 3-isopropylmalate dehydrogenase: 126611335. Then: 4-Methyl-2-oxopentanoate + CO2 <=> (2S)-2-Isopropyl-3-oxosuccinate (R01652). Non-enzymatic.

Further reactions
* L-Threonine => 2-Oxobutanoate. L-Threonine <=> 2-Oxobutanoate + Ammonia (R00996, EC 4.3.1.19). Catalysed by threonine dehydratase: LOC126591443 (126591443), OMR1 (126592603).
* (R)-2-Methylmalate => 2-Methylmaleate. (R)-2-Methylmalate <=> 2-Methylmaleate + H2O (R03896, EC 4.2.1.35). Catalysed by 3-isopropylmalate/(R)-2-methylmalate dehydratase small subunit: 126626660.
* 2-Methylmaleate => D-erythro-3-Methylmalate. 2-Methylmaleate + H2O <=> D-erythro-3-Methylmalate (R03898, EC 4.2.1.35). Catalysed by 3-isopropylmalate/(R)-2-methylmalate dehydratase small subunit: 126626660.
* D-erythro-3-Methylmalate => 2-Oxobutanoate. 2-Oxobutanoate + CO2 + NADH + H+ <=> D-erythro-3-Methylmalate + NAD+ (R00994, EC 1.1.1.85). Catalysed by 3-isopropylmalate dehydrogenase: 126611335.
* L-Leucine <=> 4-Methyl-2-oxopentanoate. L-Leucine + 2-Oxoglutarate <=> 4-Methyl-2-oxopentanoate + L-Glutamate (R01090, EC 2.6.1.42). Catalysed by branched-chain amino acid aminotransferase: 126603243, BCAT3, 126605429, 126623297, 126623739, 126631593.

Modules complete in this genome
* Valine/isoleucine biosynthesis, pyruvate => valine / 2-oxobutanoate => isoleucine (M00019)
* Isoleucine biosynthesis, threonine => 2-oxobutanoate => isoleucine (M00570)
* Leucine biosynthesis, 2-oxoisovalerate => 2-oxoisocaproate (M00432)
